# Nitrogen metabolism - Treponema succinifaciens
KEGG pathway tsu00910
Organism: Treponema succinifaciens (Prokaryotes > Bacteria > Spirochaetota > Treponema)
Derived from the reference map by orthology, which does not show that the pathway is active here.
Class: Metabolism > Energy metabolism

[Reactions]
- Ammonia => L-Glutamine. ATP + L-Glutamate + Ammonia <=> ADP + Orthophosphate + L-Glutamine (R00253, EC 6.3.1.2). Catalysed by glutamine synthetase: Tresu_0209, Tresu_0210.
- L-Glutamate <=> Ammonia. L-Glutamate + NADP+ + H2O <=> 2-Oxoglutarate + Ammonia + NADPH + H+ (R00248, EC 1.4.1.13, 1.4.1.4). Catalysed by glutamate dehydrogenase (NADP+): Tresu_2200; glutamate synthase (NADPH) large chain: Tresu_0339; glutamate synthase (NADPH) small chain: Tresu_0093, Tresu_0338.
- L-Glutamine => L-Glutamate. 2 L-Glutamate + NADP+ <=> L-Glutamine + 2-Oxoglutarate + NADPH + H+ (R00114, EC 1.4.1.13). Catalysed by glutamate synthase (NADPH) large chain: Tresu_0339; glutamate synthase (NADPH) small chain: Tresu_0093, Tresu_0338.
